Organism: Beta vulgaris subsp. vulgaris
Source: MapMan bin assignment (MapMan store resource 534)

Lytic vacuole receptor (3):
bv7_156900_qcjq bv7_163250_hgpm bv8_189730_pswy

Storage vacuole receptor (1):
bv1_001140_tedw

Regulatory (3):
bv6_133360_usrk, bv6_137410_jqmj, bv8_196610_tghy

Co-chaperone (1):
bv8_190270_xckj

MapMan bin: Vesicle trafficking > anterograde trafficking > vacuolar protein sorting
Identifier: 22.1.4
Parent bin: Vesicle trafficking > anterograde trafficking
Child terms with annotated genes: Vesicle trafficking > anterograde trafficking > vacuolar protein sorting > lytic vacuole sorting receptor (VSR) (3); Vesicle trafficking > anterograde trafficking > vacuolar protein sorting > storage vacuole sorting receptor (RMR) (1); Vesicle trafficking > anterograde trafficking > vacuolar protein sorting > regulatory protein (COV1) (3); Vesicle trafficking > anterograde trafficking > vacuolar protein sorting > co-chaperone (GRV2) (1)
